Pathway: Nucleotide excision repair - Nocardia tengchongensis
KEGG pathway ntc03420
Organism: Nocardia tengchongensis (Prokaryotes > Bacteria > Actinomycetota > Nocardia)
The steps and any description are KEGG's general ones. This genome's genes are matched to them by orthology.
Class: Genetic Information Processing > Replication and repair

[Genes]
- mfd (KHQ06_11120): transcription-repair coupling factor [K03723; EC 5.6.2.4]
- uvrA (KHQ06_18605): excinuclease ABC subunit UvrA [K03701]
- uvrB (KHQ06_18550): excinuclease ABC subunit B [K03702]
- uvrC (KHQ06_28385): excinuclease ABC subunit UvrC [K03703]
- KHQ06_13385: ATP-dependent helicase [K03657; EC 5.6.2.4]
- polA (KHQ06_18435): DNA polymerase I [K02335; EC 2.7.7.7]
- ligA (KHQ06_34450): NAD-dependent DNA ligase LigA [K01972; EC 6.5.1.2]
- KHQ06_02865: DEAD/DEAH box helicase [K10843; EC 5.6.2.4]
